MapMan bin: Cellular respiration > oxidative phosphorylation > NADH dehydrogenase complex > module N (electron input)
Species: Oryza sativa ssp. indica
Database: MapMan bin assignment (PLAZA 5.0)
Identifier: 2.4.1.1
Parent bin: Cellular respiration > oxidative phosphorylation > NADH dehydrogenase complex
Child terms with annotated genes: Cellular respiration > oxidative phosphorylation > NADH dehydrogenase complex > module N (electron input) > component NQO1 (1); Cellular respiration > oxidative phosphorylation > NADH dehydrogenase complex > module N (electron input) > component NQO2 (1); Cellular respiration > oxidative phosphorylation > NADH dehydrogenase complex > module N (electron input) > component NQO3 (1)

Cellular respiration > oxidative phosphorylation > NADH dehydrogenase complex > module N (electron input) > component NQO1 (1):
- OsR498G0714853900.01

Cellular respiration > oxidative phosphorylation > NADH dehydrogenase complex > module N (electron input) > component NQO2 (1):
OsR498G0511158100.01

Cellular respiration > oxidative phosphorylation > NADH dehydrogenase complex > module N (electron input) > component NQO3 (1):
- OsR498G0306922600.01
